Pyridoxine 5'-phosphate biosynthesis in Buchnera aphidicola (Tuberolachnus salignus)

Class: Cofactor biosynthesis. Proteins placed by automatic annotation (unreviewed entries).

Sub-pathway: pyridoxine 5'-phosphate from D-erythrose 4-phosphate
Step 3 of 5: phosphoserine transaminase (EC 2.6.1.52). Genes: serC (BTSPAZIEG_0204, A0A170PBS9)
  4-(phosphooxy)-L-threonine + 2-oxoglutarate = (R)-3-hydroxy-2-oxo-4-phosphooxybutanoate + L-glutamate [RHEA:16573]
  O-phospho-L-serine + 2-oxoglutarate = 3-phosphooxypyruvate + L-glutamate [RHEA:14329]
